# Monobactam biosynthesis - Marinovum algicola
KEGG pathway malg00261
Organism: Marinovum algicola (Prokaryotes > Bacteria > Alphaproteobacteria > Marinovum)
Genes are placed on KEGG's reference pathway by orthology. The organism may not use every step.
Class: Metabolism > Biosynthesis of other secondary metabolites

Monobactams are beta-lactam antibiotics containing a monocyclic beta-lactam nucleus, which is structurally different from penicillin and cephalosporin core structures with another fused ring. This diagram shows biosynthesis of nocardicin A, a naturally occurring monobactam, via the pentapeptide formed by condensation of L-4-hydroxyphenylglycine (L-pHPG), L-arginine and L-serine. Other naturally occurring monobactams are also shown but the biosynthetic pathway is not yet fully characterized. Sulfazecin and other 3-aminomonobactamic acid derivatives are derived from serine or threonine, and tabtoxinine-beta-lactam is a phytotoxin. Aztreonam, a synthetic monobactam originally isolated as SQ 26,180 from Chromobacterium violaceum, is the first clinically used monobactam.

Reactions
  L-Aspartate => 4-Phospho-L-aspartate. ATP + L-Aspartate <=> ADP + 4-Phospho-L-aspartate (R00480, EC 2.7.2.4). Catalysed by aspartate kinase: MALG_01371, MALG_00071.
  Sulfate => Adenylyl sulfate. ATP + Sulfate <=> Diphosphate + Adenylyl sulfate (R00529, EC 2.7.7.4). Catalysed by sulfate adenylyltransferase: MALG_02854.
  Pyruvate + L-Aspartate 4-semialdehyde => (2S,4S)-4-Hydroxy-2,3,4,5-tetrahydrodipicolinate. L-Aspartate 4-semialdehyde + Pyruvate <=> (2S,4S)-4-Hydroxy-2,3,4,5-tetrahydrodipicolinate + H2O (R10147, EC 4.3.3.7). Catalysed by 4-hydroxy-tetrahydrodipicolinate synthase: MALG_04489, MALG_03408, MALG_04273, MALG_04317, MALG_01150.
  (2S,4S)-4-Hydroxy-2,3,4,5-tetrahydrodipicolinate => 2,3,4,5-Tetrahydrodipicolinate. 2,3,4,5-Tetrahydrodipicolinate + NAD+ + H2O <=> (2S,4S)-4-Hydroxy-2,3,4,5-tetrahydrodipicolinate + NADH + H+ (R04198, EC 1.17.1.8). Catalysed by 4-hydroxy-tetrahydrodipicolinate reductase: MALG_03417.
  (2S,4S)-4-Hydroxy-2,3,4,5-tetrahydrodipicolinate => 2,3,4,5-Tetrahydrodipicolinate. 2,3,4,5-Tetrahydrodipicolinate + NADP+ + H2O <=> (2S,4S)-4-Hydroxy-2,3,4,5-tetrahydrodipicolinate + NADPH + H+ (R04199, EC 1.17.1.8). Catalysed by 4-hydroxy-tetrahydrodipicolinate reductase: MALG_03417.

Other genes on the map
  MALG_03130: aspartate-semialdehyde dehydrogenase (peptidoglycan organisms) [K00133; EC 1.2.1.11]
